Organism: Hyaloscypha hepaticicola. Proteins placed by automatic annotation (unreviewed entries).

Sub-pathway: XMP from IMP
Step 1 of 1: IMP dehydrogenase (EC 1.1.1.205). Genes: NA56DRAFT_587466 (A0A2J6PEE4)
  IMP + NAD(+) + H2O = XMP + NADH + H(+) [RHEA:11708]

Pathway: XMP biosynthesis via de novo pathway (purine metabolism) in Hyaloscypha hepaticicola.
